# Sesquiterpenoid and triterpenoid biosynthesis - Oryza brachyantha (malo sina)
KEGG pathway obr00909
Organism: Oryza brachyantha (malo sina) (Eukaryotes > Plants > Monocots > Grass family)
Projected from a reference pathway through KEGG orthologs, so not all of it need apply to this organism.
Class: Metabolism > Metabolism of terpenoids and polyketides

[Reactions]
trans,trans-Farnesyl diphosphate => Presqualene diphosphate. 2 trans,trans-Farnesyl diphosphate <=> Diphosphate + Presqualene diphosphate (R00702, EC 2.5.1.21). Catalysed by farnesyl-diphosphate farnesyltransferase: 102703113, 102718194.
Presqualene diphosphate => Squalene. Presqualene diphosphate + NADPH + H+ <=> Diphosphate + Squalene + NADP+ (R02872, EC 2.5.1.21). Catalysed by farnesyl-diphosphate farnesyltransferase: 102703113, 102718194.
Squalene => (S)-2,3-Epoxysqualene. Squalene + Oxygen + [Reduced NADPH---hemoprotein reductase] <=> (S)-2,3-Epoxysqualene + [Oxidized NADPH---hemoprotein reductase] + H2O (R02874, EC 1.14.14.17). Catalysed by squalene monooxygenase: 102712971, 102713249.
(S)-2,3-Epoxysqualene <=> Achilleol B (R09908, EC 5.4.99.48). Catalysed by achilleol B synthase: 102703694, 102701586, 102701306.
trans,trans-Farnesyl diphosphate => (-)-Germacrene D. trans,trans-Farnesyl diphosphate <=> (-)-Germacrene D + Diphosphate (R07648, EC 4.2.3.75). Catalysed by (-)-germacrene D synthase: 102717612.
(2E,6E)-Farnesol => 2-trans,6-trans-Farnesal. (2E,6E)-Farnesol + NAD+ <=> 2-trans,6-trans-Farnesal + NADH + H+ (R10412, EC 1.1.1.354). Catalysed by NAD+-dependent farnesol dehydrogenase: 102707016, 102707296.
